One subsystem of EMBL GEMs Azoarcus olearius DQS4, a genome-scale metabolic model of Azoarcus olearius DQS4: 54 reactions and 33 genes.
The model file names no subsystems; reactions are grouped by the subsystem or pathway that their identifiers have in BiGG, VMH, KEGG or MetaCyc, so a group may be only a fragment of its pathway.

- Butanoyl-CoA + FAD <-> Crotonoyl-CoA + FADH2 in the cytosol. Acyl-CoA dehydrogenase (butanoyl-CoA) (EC 1.3.99.3), encoded by WP_011765664.1 or WP_065339518.1 or WP_065339550.1 or WP_065340262.1 or WP_065340602.1.
- (S)-3-Hydroxybutanoyl-CoA <-> Crotonoyl-CoA + H2O in the cytosol. 3-hydroxyacyl-CoA dehydratase (3-hydroxybutanoyl-CoA) (EC 4.2.1.55), encoded by WP_011764415.1 or WP_011764524.1 or WP_011766227.1 or WP_065339551.1 or WP_065339554.1 or WP_065340258.1 or WP_065341614.1.
- FAD + Hexanoyl-CoA (n-C6:0CoA) <-> FADH2 + Trans-Hex-2-enoyl-CoA in the cytosol. Acyl-CoA dehydrogenase (hexanoyl-CoA) (EC 1.3.99.3), encoded by WP_011765664.1 or WP_065339518.1 or WP_065339550.1 or WP_065340262.1 or WP_065340602.1.
- (S)-3-Hydroxyhexanoyl-CoA <-> H2O + Trans-Hex-2-enoyl-CoA in the cytosol. 3-hydroxyacyl-CoA dehydratase (3-hydroxyhexanoyl-CoA) (EC 4.2.1.74), encoded by WP_011764415.1 or WP_011764524.1 or WP_011766227.1 or WP_065339551.1 or WP_065339554.1 or WP_065340258.1 or WP_065341614.1.
- FAD + Octanoyl-CoA (n-C8:0CoA) <-> FADH2 + Trans-Oct-2-enoyl-CoA in the cytosol. Acyl-CoA dehydrogenase (octanoyl-CoA) (EC 1.3.99.3), encoded by WP_011765664.1 or WP_065339550.1 or WP_065340262.1 or WP_065340602.1.
- (S)-3-Hydroxyoctanoyl-CoA <-> H2O + Trans-Oct-2-enoyl-CoA in the cytosol. 3-hydroxyacyl-CoA dehydratase (3-hydroxyoctanoyl-CoA) (EC 4.2.1.74), encoded by WP_011764415.1 or WP_011764524.1 or WP_011766227.1 or WP_065339551.1 or WP_065339554.1 or WP_065340258.1 or WP_065341614.1.
- Dodecanoyl-CoA (n-C12:0CoA) + FAD -> Trans-Dodec-2-enoyl-CoA + FADH2 in the cytosol. Acyl-CoA dehydrogenase (dodecanoyl-CoA) (EC 1.3.99.3), encoded by WP_011765664.1 or WP_065339550.1 or WP_065340262.1 or WP_065340602.1.
- (S)-3-Hydroxydodecanoyl-CoA <-> Trans-Dodec-2-enoyl-CoA + H2O in the cytosol. 3-hydroxyacyl-CoA dehydratase (3-hydroxydodecanoyl-CoA) (EC 4.2.1.74), encoded by WP_011764415.1 or WP_011764524.1 or WP_011766227.1 or WP_065339551.1 or WP_065339554.1 or WP_065340258.1 or WP_065341614.1.
- FAD + Tetradecanoyl-CoA (n-C14:0CoA) <-> FADH2 + Trans-Tetradec-2-enoyl-CoA in the cytosol. Acyl-CoA dehydrogenase (tetradecanoyl-CoA) (EC 1.3.99.3), encoded by WP_011765664.1 or WP_065339550.1 or WP_065340262.1 or WP_065340602.1.
- Tetradecenoyl-CoA (n-C14:1CoA) <-> Trans-Tetradec-2-enoyl-CoA in the cytosol. 3-cis-2-trans-enoyl-CoA isomerase (EC 5.3.3.8), encoded by WP_011764415.1 or WP_011766227.1 or WP_065339554.1 or WP_065340111.1 or WP_065340258.1.
- (S)-3-Hydroxytetradecanoyl-CoA <-> H2O + Trans-Tetradec-2-enoyl-CoA in the cytosol. 3-hydroxyacyl-CoA dehydratase (3-hydroxytetradecanoyl-CoA) (EC 4.2.1.74), encoded by WP_011764415.1 or WP_011764524.1 or WP_011766227.1 or WP_065339551.1 or WP_065339554.1 or WP_065340258.1 or WP_065341614.1.
- FAD + Stearoyl-CoA (n-C18:0CoA) <-> FADH2 + Trans-Octadec-2-enoyl-CoA in the cytosol. Acyl-CoA dehydrogenase (octadecanoyl-CoA), encoded by WP_011765664.1 or WP_065339550.1 or WP_065340262.1 or WP_065340602.1.
- Octadecenoyl-CoA (n-C18:1CoA) <-> Trans-Octadec-2-enoyl-CoA in the cytosol. 3-cis-2-trans-enoyl-CoA isomerase (EC 5.3.3.8), encoded by WP_011764415.1 or WP_011766227.1 or WP_065339554.1 or WP_065340111.1 or WP_065340258.1.
- (S)-3-Hydroxyoctadecanoyl-CoA <-> H2O + Trans-Octadec-2-enoyl-CoA in the cytosol. 3-hydroxyacyl-CoA dehydratase (3-hydroxyoctadecanoyl-CoA) (EC 4.2.1.134), encoded by WP_011764415.1 or WP_011766227.1 or WP_065339551.1 or WP_065339554.1 or WP_065340258.1.
- Hexadecenoyl-CoA (n-C16:1CoA) <-> Trans-Hexadec-2-enoyl-CoA in the cytosol. 3-cis-2-trans-enoyl-CoA isomerase (EC 5.3.3.8), encoded by WP_011764415.1 or WP_011766227.1 or WP_065339554.1 or WP_065340111.1 or WP_065340258.1.
- FAD + Palmitoyl-CoA (n-C16:0CoA) <-> FADH2 + Trans-Hexadec-2-enoyl-CoA in the cytosol. Acyl-CoA dehydrogenase (hexadecanoyl-CoA) (EC 1.3.99.3), encoded by WP_011765664.1 or WP_065339550.1 or WP_065340262.1 or WP_065340602.1.
- (S)-3-Hydroxyhexadecanoyl-CoA <-> H2O + Trans-Hexadec-2-enoyl-CoA in the cytosol. 3-hydroxyacyl-CoA dehydratase (3-hydroxyhexadecanoyl-CoA) (EC 4.2.1.74), encoded by WP_011764415.1 or WP_011764524.1 or WP_011766227.1 or WP_065339551.1 or WP_065339554.1 or WP_065340258.1 or WP_065341614.1.
- 2 Acetyl-CoA <-> Acetoacetyl-CoA + CoA in the cytosol. Acetyl-CoA C-acetyltransferase (EC 2.3.1.9), encoded by WP_011765903.1 or WP_065339476.1 or WP_065339553.1 or WP_065340447.1.
- Acetoacetyl-CoA + H+ + NADH <-> (S)-3-Hydroxybutanoyl-CoA + NAD+ in the cytosol. 3-hydroxyacyl-CoA dehydrogenase (acetoacetyl-CoA) (EC 1.1.1.35), encoded by WP_065339551.1 or WP_065339904.1 or WP_065341614.1.
- (S)-3-Hydroxybutanoyl-CoA + NAD+ -> Acetoacetyl-CoA + H+ + NADH in the cytosol. 3-hydroxyacyl-CoA dehydrogenase (acetoacetyl-CoA) (EC 1.1.1.35), encoded by WP_065339551.1 or WP_065340059.1 or WP_065340111.1.
- Acetoacetyl-CoA + CoA -> 2 Acetyl-CoA in the cytosol. 3-ketoacyl-CoA thiolase (EC 2.3.1.9), encoded by WP_065339517.1.
- Acetyl-CoA + Butanoyl-CoA <-> 3-Oxohexanoyl-CoA + CoA in the cytosol. Acetyl-CoA C-acyltransferase (butanoyl-CoA) (r) (EC 2.3.1.9), encoded by WP_011765903.1 or WP_065339553.1.
- 3-Oxohexanoyl-CoA + H+ + NADH <-> (S)-3-Hydroxyhexanoyl-CoA + NAD+ in the cytosol. 3-hydroxyacyl-CoA dehydrogenase (3-oxohexanoyl-CoA) (EC 1.1.1.35), encoded by WP_065339551.1 or WP_065339904.1 or WP_065341614.1.
- (S)-3-Hydroxyhexanoyl-CoA + NAD+ -> 3-Oxohexanoyl-CoA + H+ + NADH in the cytosol. 3-hydroxyacyl-CoA dehydrogenase (3-oxohexanoyl-CoA) (EC 1.1.1.35), encoded by WP_065339551.1 or WP_065340059.1 or WP_065340111.1.
- Acetyl-CoA + Hexanoyl-CoA (n-C6:0CoA) <-> 3-Oxooctanoyl-CoA + CoA in the cytosol. Acetyl-CoA C-acyltransferase (hexanoyl-CoA) (r) (EC 2.3.1.9), encoded by WP_011765903.1 or WP_065339553.1.
- 3-Oxooctanoyl-CoA + H+ + NADH <-> (S)-3-Hydroxyoctanoyl-CoA + NAD+ in the cytosol. 3-hydroxyacyl-CoA dehydrogenase (3-oxooctanoyl-CoA) (EC 1.1.1.35), encoded by WP_065339551.1 or WP_065339904.1 or WP_065341614.1.
- (S)-3-Hydroxyoctanoyl-CoA + NAD+ -> 3-Oxooctanoyl-CoA + H+ + NADH in the cytosol. 3-hydroxyacyl-CoA dehydrogenase (3-oxooctanoyl-CoA) (EC 1.1.1.35), encoded by WP_065339551.1 or WP_065340059.1 or WP_065340111.1.
- Acetyl-CoA + Octanoyl-CoA (n-C8:0CoA) <-> 3-Oxodecanoyl-CoA + CoA in the cytosol. Acetyl-CoA C-acyltransferase (octanoyl-CoA) (r) (EC 2.3.1.9), encoded by WP_011765903.1 or WP_065339553.1.
- 3-Oxodecanoyl-CoA + H+ + NADH <-> (S)-3-Hydroxydecanoyl-CoA + NAD+ in the cytosol. 3-hydroxyacyl-CoA dehydrogenase (3-oxodecanoyl-CoA) (EC 1.1.1.35), encoded by WP_065339551.1 or WP_065339904.1 or WP_065341614.1.
- (S)-3-Hydroxydecanoyl-CoA <-> Trans-Dec-2-enoyl-CoA + H2O in the cytosol. 3-hydroxyacyl-CoA dehydratase (3-hydroxydecanoyl-CoA) (EC 4.2.1.74), encoded by WP_011764415.1 or WP_011764524.1 or WP_011766227.1 or WP_065339551.1 or WP_065339554.1 or WP_065340258.1 or WP_065341614.1.
- Decanoyl-CoA (n-C10:0CoA) + FAD <-> Trans-Dec-2-enoyl-CoA + FADH2 in the cytosol. Acyl-CoA dehydrogenase (decanoyl-CoA) (EC 1.3.99.3), encoded by WP_011765664.1 or WP_065339550.1 or WP_065340262.1 or WP_065340602.1.
- (S)-3-Hydroxydecanoyl-CoA + NAD+ -> 3-Oxodecanoyl-CoA + H+ + NADH in the cytosol. 3-hydroxyacyl-CoA dehydrogenase (3-oxodecanoyl-CoA) (EC 1.1.1.35), encoded by WP_065339551.1 or WP_065340059.1 or WP_065340111.1.
- Acetyl-CoA + Dodecanoyl-CoA (n-C12:0CoA) <-> 3-Oxotetradecanoyl-CoA + CoA in the cytosol. Acetyl-CoA C-acyltransferase (dodecanoyl-CoA) (r) (EC 2.3.1.9), encoded by WP_011765903.1 or WP_065339553.1.
- 3-Oxotetradecanoyl-CoA + H+ + NADH <-> (S)-3-Hydroxytetradecanoyl-CoA + NAD+ in the cytosol. 3-hydroxyacyl-CoA dehydrogenase (3-oxotetradecanoyl-CoA) (EC 1.1.1.35), encoded by WP_065339551.1 or WP_065339904.1 or WP_065341614.1.
- (S)-3-Hydroxytetradecanoyl-CoA + NAD+ -> 3-Oxotetradecanoyl-CoA + H+ + NADH in the cytosol. 3-hydroxyacyl-CoA dehydrogenase (3-oxotetradecanoyl-CoA) (EC 1.1.1.35), encoded by WP_065339551.1 or WP_065340059.1 or WP_065340111.1.
- Acetyl-CoA + Tetradecanoyl-CoA (n-C14:0CoA) <-> 3-Oxohexadecanoyl-CoA + CoA in the cytosol. Acetyl-CoA C-acyltransferase (tetradecanoyl-CoA) (r) (EC 2.3.1.9), encoded by WP_011765903.1 or WP_065339553.1.
- 3-Oxohexadecanoyl-CoA + H+ + NADH <-> (S)-3-Hydroxyhexadecanoyl-CoA + NAD+ in the cytosol. 3-hydroxyacyl-CoA dehydrogenase (3-oxohexadecanoyl-CoA) (EC 1.1.1.35), encoded by WP_065339551.1 or WP_065339904.1 or WP_065341614.1.
- (S)-3-Hydroxyhexadecanoyl-CoA + NAD+ -> 3-Oxohexadecanoyl-CoA + H+ + NADH in the cytosol. 3-hydroxyacyl-CoA dehydrogenase (3-oxohexadecanoyl-CoA) (EC 1.1.1.35), encoded by WP_065339551.1 or WP_065340059.1 or WP_065340111.1.
- 3-Oxooctadecanoyl-CoA + CoA <-> Acetyl-CoA + Palmitoyl-CoA (n-C16:0CoA) in the cytosol. Acetyl-CoA acyltransferase (hexadecanoyl-CoA), (r), encoded by WP_011765903.1.
- Acetyl-CoA + ATP + Bicarbonate -> ADP + H+ + Malonyl-CoA + Phosphate in the cytosol. Acetyl-CoA carboxylase (EC 6.4.1.2), encoded by WP_011764596.1 and WP_011764598.1 and WP_011764649.1 and WP_011764783.1.
- Acyl carrier protein + Malonyl-CoA <-> CoA + Malonyl-[acyl-carrier protein] in the cytosol. Malonyl-CoA-ACP transacylase (EC 2.3.1.86), encoded by WP_065340208.1 or (WP_011765359.1 and WP_065340208.1).
- Acetoacetyl-ACP + 14 H+ + 4 Malonyl-[acyl-carrier protein] + 10 NADPH -> 4 Acyl carrier protein + 4 CO2 + Dodecanoyl-ACP (n-C12:0ACP) + 5 H2O + 10 NADP+ in the cytosol. Fatty acid biosynthesis (n-C12:0), encoded by WP_011765302.1 and WP_011765360.1 and WP_011765631.1 and WP_065340209.1.
- Acyl carrier protein + Acetyl-CoA <-> Acetyl-ACP + CoA in the cytosol. Acetyl-CoA ACP transacylase (EC 2.3.1.86), encoded by WP_011765356.1 or WP_011765360.1 or WP_065341539.1 or (WP_011765356.1 and WP_011765359.1).
- Acetyl-ACP + H+ + Malonyl-[acyl-carrier protein] -> Acyl carrier protein + Acetoacetyl-ACP + CO2 in the cytosol. Beta-ketoacyl-ACP synthase (EC 2.3.1.86), encoded by WP_011765356.1 or WP_011765360.1 or WP_065339462.1 or WP_065341539.1.
- Acetoacetyl-ACP + 17 H+ + 5 Malonyl-[acyl-carrier protein] + 12 NADPH -> 5 Acyl carrier protein + 5 CO2 + 6 H2O + Myristoyl-ACP (n-C14:0ACP) + 12 NADP+ in the cytosol. Fatty acid biosynthesis (n-C14:0), encoded by WP_011765302.1 and WP_011765360.1 and WP_011765631.1 and WP_065340209.1.
- Acetoacetyl-ACP + 20 H+ + 6 Malonyl-[acyl-carrier protein] + 14 NADPH -> 6 Acyl carrier protein + 6 CO2 + 7 H2O + 14 NADP+ + Palmitoyl-ACP (n-C16:0ACP) in the cytosol. Fatty acid biosynthesis (n-C16:0), encoded by WP_011765302.1 and WP_011765360.1 and WP_011765631.1 and WP_065340209.1.
- Dodecanoyl-ACP (n-C12:0ACP) + 2 H+ + Malonyl-[acyl-carrier protein] + NADPH -> (R)-3-Hydroxytetradecanoyl-[acyl-carrier protein] + Acyl carrier protein + CO2 + NADP+ in the cytosol. 3-hydroxy-myristoyl-ACP synthesis, encoded by WP_011765360.1 and WP_065340209.1.
- Acetyl-CoA + H+ + Malonyl-[acyl-carrier protein] -> Acetoacetyl-ACP + CO2 + CoA in the cytosol. Beta-ketoacyl-ACP synthase (2) (EC 2.3.1.180), encoded by WP_011765356.1 or WP_011765360.1 or WP_065341539.1.
- H+ + Malonyl-[acyl-carrier protein] -> Acetyl-ACP + CO2 in the cytosol. Malonyl-ACP decarboxylase (EC 4.1.1.87), encoded by WP_011765356.1 or WP_011765360.1 or WP_065341539.1.
- 3-Oxododecanoyl-CoA + CoA -> Acetyl-CoA + Decanoyl-CoA (n-C10:0CoA) in the cytosol. Acetyl-CoA C-acyltransferase (decanoyl-CoA) (r) (EC 2.3.1.9), encoded by WP_011765903.1 or WP_065339553.1.
- 3-Oxododecanoyl-CoA + H+ + NADH <-> (S)-3-Hydroxydodecanoyl-CoA + NAD+ in the cytosol. 3-hydroxyacyl-CoA dehydrogenase (3-oxododecanoyl-CoA) (EC 1.1.1.35), encoded by WP_065339551.1 or WP_065339904.1 or WP_065341614.1.
- (S)-3-Hydroxydodecanoyl-CoA + NAD+ -> 3-Oxododecanoyl-CoA + H+ + NADH in the cytosol. 3-hydroxyacyl-CoA dehydrogenase (3-oxododecanoyl-CoA) (EC 1.1.1.35), encoded by WP_065339551.1 or WP_065340059.1 or WP_065340111.1.
- 3-Oxooctadecanoyl-CoA + H+ + NADH <-> (S)-3-Hydroxyoctadecanoyl-CoA + NAD+ in the cytosol. 3-hydroxyacyl-CoA dehydrogenase (3-oxooctadecanoyl-CoA), peroxisomal (EC 1.1.1.35), encoded by WP_065339551.1 or WP_065339904.1.
- (S)-3-Hydroxyoctadecanoyl-CoA + NAD+ -> 3-Oxooctadecanoyl-CoA + H+ + NADH in the cytosol. 3-hydroxyacyl-CoA dehydrogenase (3-oxooctadecanoyl-CoA) (EC 1.1.1.35), encoded by WP_065339551.1 or WP_065340111.1.

Genes: WP_011765903.1, WP_065339476.1, WP_065339553.1, WP_065340447.1, WP_011764596.1, WP_011764598.1, WP_011764649.1, WP_011764783.1, WP_011765664.1, WP_065339518.1, WP_065339550.1, WP_065340262.1, WP_065340602.1, WP_011765356.1, WP_011765360.1, WP_065341539.1, WP_011765359.1, WP_011765302.1, WP_011765631.1, WP_065340209.1, WP_011764415.1, WP_011766227.1, WP_065339554.1, WP_065340111.1, WP_065340258.1, WP_011764524.1, WP_065339551.1, WP_065341614.1, WP_065339904.1, WP_065340059.1, WP_065339462.1, WP_065339517.1, WP_065340208.1

Subsystem: Membrane Lipid Metabolism